A KEGG organism pathway
Organism: Oligella urethralis (Prokaryotes > Bacteria > Betaproteobacteria > Oligella)
Genes are placed on KEGG's reference pathway by orthology. The organism may not use every step.

[Reaction sequence 1]
1) 3-Phospho-D-glycerate => 3-Phosphonooxypyruvate. 3-Phospho-D-glycerate + NAD+ <=> 3-Phosphonooxypyruvate + NADH + H+ (R01513, EC 1.1.1.95). Catalysed by D-3-phosphoglycerate dehydrogenase / 2-oxoglutarate reductase: CEQ07_11050.
2) 3-Phosphonooxypyruvate => O-Phospho-L-serine. O-Phospho-L-serine + 2-Oxoglutarate <=> 3-Phosphonooxypyruvate + L-Glutamate (R04173, EC 2.6.1.52). Catalysed by phosphoserine aminotransferase: CEQ07_07205.
3) O-Phospho-L-serine => L-Serine. O-Phospho-L-serine + H2O <=> L-Serine + Orthophosphate (R00582, EC 3.1.3.3). Catalysed by phosphoserine phosphatase: serB (CEQ07_06400).

[Reaction sequence 2 (genes listed for only part of it)]
1) Formaldehyde => Glycerone. Reaction R01440. No gene is listed for this step.
2) Glycerone => Glycerone phosphate. Reaction R01011. No gene is listed for this step.
3) Glycerone phosphate <=> D-Fructose 1,6-bisphosphate. D-Fructose 1,6-bisphosphate <=> Glycerone phosphate + D-Glyceraldehyde 3-phosphate (R01068, EC 4.1.2.13). Catalysed by fructose-bisphosphate aldolase, class II: CEQ07_09045.
4) D-Fructose 1,6-bisphosphate => D-Fructose 6-phosphate. D-Fructose 1,6-bisphosphate + H2O <=> D-Fructose 6-phosphate + Orthophosphate (R00762, EC 3.1.3.11). Catalysed by fructose-1,6-bisphosphatase I: CEQ07_03415.

[Further reactions]
* Glycine => L-Serine. 5,10-Methylenetetrahydrofolate + Glycine + H2O <=> Tetrahydrofolate + L-Serine (R00945, EC 2.1.2.1). Catalysed by glycine hydroxymethyltransferase: glyA (CEQ07_01165).
* 2-Phospho-D-glycerate <=> Phosphoenolpyruvate. 2-Phospho-D-glycerate <=> Phosphoenolpyruvate + H2O (R00658, EC 4.2.1.11). Catalysed by enolase 1/2/3: CEQ07_06545.
* Phosphoenolpyruvate => Oxaloacetate. Orthophosphate + Oxaloacetate <=> H2O + Phosphoenolpyruvate + CO2 (R00345, EC 4.1.1.31). Catalysed by phosphoenolpyruvate carboxylase: CEQ07_00930.
* Oxaloacetate => (S)-Malate. (S)-Malate + NAD+ <=> Oxaloacetate + NADH + H+ (R00342, EC 1.1.1.37). Catalysed by malate dehydrogenase: CEQ07_04430.
* Acetate <=> Acetyl phosphate. ATP + Acetate <=> ADP + Acetyl phosphate (R00315, EC 2.7.2.1). Catalysed by acetate kinase: CEQ07_11570.
* Acetate <=> Acetyl-CoA. ATP + Acetate + CoA <=> AMP + Diphosphate + Acetyl-CoA (R00235, EC 6.2.1.1). Catalysed by acetyl-CoA synthetase: CEQ07_07060.
* (2R)-3-Sulfolactate => 3-Sulfopyruvate. (2R)-3-Sulfolactate + NAD+ <=> 3-Sulfopyruvate + NADH + H+ (R07136, EC 1.1.1.37). Catalysed by malate dehydrogenase: CEQ07_04430.
* L-Serine => 5,10-Methylenetetrahydromethanopterin. L-Serine + 5,6,7,8-Tetrahydromethanopterin <=> 5,10-Methylenetetrahydromethanopterin + Glycine + H2O (R09099, EC 2.1.2.1). Catalysed by glycine hydroxymethyltransferase: glyA.
* 2-Phospho-D-glycerate <=> 3-Phospho-D-glycerate (R01518, EC 5.4.2.11). Catalysed by 2,3-bisphosphoglycerate-dependent phosphoglycerate mutase: CEQ07_01570; 2,3-bisphosphoglycerate-dependent phosphoglycerate mutase: CEQ07_03250.
* Formate => CO2. Formate + NAD+ <=> H+ + CO2 + NADH (R00519, EC 1.17.1.9). Catalysed by formate dehydrogenase major subunit: fdnG (CEQ07_06105), CEQ07_06110, CEQ07_08255; formate dehydrogenase iron-sulfur subunit: fdxH (CEQ07_05775), CEQ07_08250; formate dehydrogenase subunit delta: CEQ07_08265; formate dehydrogenase subunit gamma: CEQ07_05770, CEQ07_08245.
* Pyruvate => Phosphoenolpyruvate. ATP + Pyruvate + H2O <=> AMP + Phosphoenolpyruvate + Orthophosphate (R00199, EC 2.7.9.2). Catalysed by pyruvate, water dikinase: CEQ07_05865.
* S-(Hydroxymethyl)glutathione => S-Formylglutathione. S-(Hydroxymethyl)glutathione + NAD+ <=> S-Formylglutathione + NADH + H+ (R06983, EC 1.1.1.284). Catalysed by S-(hydroxymethyl)glutathione dehydrogenase / alcohol dehydrogenase: CEQ07_08630.
* S-Formylglutathione => Formate. S-Formylglutathione + H2O <=> Formate + Glutathione (R00527, EC 3.1.2.12). Catalysed by S-formylglutathione hydrolase: fghA (CEQ07_08635).
* Trimethylamine => Trimethylamine N-oxide. Trimethylamine + NADPH + H+ + Oxygen <=> Trimethylamine N-oxide + NADP+ + H2O (R05623, EC 1.14.13.148). Catalysed by trimethylamine monooxygenase: CEQ07_03955.
* Trimethylamine N-oxide => Trimethylamine. Trimethylamine + 2 Ferricytochrome c + H2O <=> Trimethylamine N-oxide + 2 Ferrocytochrome c + 2 H+ (R02560, EC 1.7.2.3). Catalysed by trimethylamine-N-oxide reductase (cytochrome c): CEQ07_07960.

[Other genes on the map]
* torC (CEQ07_07965): pentaheme c-type cytochrome TorC [K03532]
* CEQ07_07955: molecular chaperone TorD [K03533]

This pathway is Methane metabolism - Oligella urethralis.
KEGG pathway our00680
Class: Metabolism > Energy metabolism

[Modules complete in this genome]
* Serine biosynthesis, glycerate-3P => serine (M00020)
